One subsystem of EMBL GEMs Azotobacter vinelandii CA, a genome-scale metabolic model of Azotobacter vinelandii CA: 3 reactions and 4 genes.
The model file names no subsystems; reactions are grouped by the subsystem or pathway that their identifiers have in BiGG, VMH, KEGG or MetaCyc, so a group may be only a fragment of its pathway.

reaction | equation | compartment | EC | gene rule | PMID
Acyl-CoA dehydrogenase (butanoyl-CoA) | Crotonoyl-CoA + H+ + NADH => Butanoyl-CoA + NAD+ | cytosol | 1.3.99.2 | ACZ5DL_RS13530 [WP_012700755_1] or ACZ5DL_RS09075 [WP_012701659_1] or ACZ5DL_RS03085 [WP_012702853_1] | -
Acyl-CoA dehydrogenase (hexanoyl-CoA) | H+ + Trans-Hex-2-enoyl-CoA + NADH => Hexanoyl-CoA (n-C6:0CoA) + NAD+ | cytosol | 1.3.1.44 | ACZ5DL_RS13530 [WP_012700755_1] | -
Fatty acid  CoA ligase  tetradecanoate | ATP + CoA + Tetradecanoate (n-C14:0) => AMP + Diphosphate + Tetradecanoyl-CoA (n-C14:0CoA) | cytosol | - | ACZ5DL_RS15490 [WP_012700360_1] | -

Subsystem: Fatty Acid Degradation